Organism: Homo sapiens
Source: HumanCyc (gene list; steps from MetaCyc)
The source copy stores no step order; order and directions below are inferred from shared metabolites.

Reaction steps:
1. L-threonine => 2-oxobutanoate + ammonium (EC 4.3.1.19)
   enzyme: L-threonine deaminase, encoded by SDS; cofactors: pyridoxal 5'-phosphate
   enzyme: L-threonine ammonia-lyase, encoded by SDSL; cofactors: pyridoxal 5'-phosphate
2. coenzyme A + NAD+ + 2-oxobutanoate => CO2 + NADH + propanoyl-CoA (EC 1.2.1.25)
   enzyme: 2-oxobutanoate dehydrogenase, encoded by DLD + BCKDHA + DBT + BCKDHB; evidence: experimental, PMID 3718468. Note: The mammalian mitochondrial branched-chain α-keto acid dehydrogenase complex (BCDHC) catalyzes the oxidative decarboxylation of branched-chain α -keto acids derived from L-leucine, L-isoleucine, and L-valine to branched-chain acyl-CoAs. The reaction products are indirectly channeled into the TCA cycle or linked to lipid and cholesterol biosynthesis. This enzyme belongs to the 2-oxo acid dehydrogenase complex family, which also includes the pyruvate dehydrogenase, the 2-ketoglutarate dehydrogenase complex, the glycine cleavage, and the acetoin dehydrogenase complex. All of these proteins function at strategic points in (usually aerobic) catabolic pathways and are subject to stringent control [PMID 9655933]. With the exception of the glycine cleavage, the 2-oxo acid dehydrogenase complexes share a common structure. They consist of three main components, namely a 2-oxo acid dehydrogenase (E1), a dihydrolipoamide acyltransferase (E2), and dihydrolipoamide dehydrogenase (E3). The E1 component is either a heterotetramer composed of two types of subunits, or a homodimer, made up of a single type of subunit. In all cases described so far many copies of each subunit assemble to form the full complex. For example, the Escherichia coli pyruvate dehydrogenase comprises of 24, 24, and 12 units of the E1, E2, and E3 components, respectively. The core is made of either 24 or 60 E2 units, which contain the lipoyl active site in the form of lipoyllysine, as well as binding sites for the other two subunits (60 subunits cores are found in the PDH complexes from mammalian and avian tissues, fungi, and the Gram positive bacterium Geobacillus stearothermophilus) [PMID 11477096]. Cryoelectron microscopy of PDHC from Geobacillus stearothermophilus [PMID 12411477] and ox kidney [PMID 11752427] has revealed that the E2 inner core is surrounded by an outer shell of E1 and E3 components, with the lipoyl domains confined to the annular space between them where they must make successive journeys between the three types of active sites (E1-E3), which are physically far apart [PMID 12795594]. E1, which contains a thiamine diphosphate cofactor, catalyzes the binding of the 2-oxo acid to the lipoyl group of E2, which then transfers an acyl group (the nature of the acyl group depends on the particular enzyme) to coenzyme A, forming an acyl-CoA, while reducing the lipoyl group to dihydrolipoyl. E3 then transfers the protons to NAD, forming NADH and restoring the dihydrolipoyllysine group back to lipoyllysine. In the case of the mammalian branched-chain α-keto acid dehydrogenase complex, the E1 component is a heterotetrameric α2β2 subcomplex [PMID 283398]. The complex also contains two regulatory enzymes, the BCD kinase and the BCD phosphatase that regulate its activity by phosphorylation (inactivation) and dephosphorylation (activation) cycles [PMID 9381974].

Genes (6): SDS, SDSL, DLD, BCKDHA, DBT, BCKDHB

This is the pathway L-threonine degradation

Identifier: PWY66-428
Pathway class: L-threonine Degradation
Expected taxonomic range: Mammalia
